Coenzyme A biosynthesis in Bordetella genomosp. 13

Class: Cofactor biosynthesis. Proteins placed by automatic annotation (unreviewed entries).

Sub-pathway: CoA from (R)-pantothenate
Step 1 of 5: pantothenate kinase (EC 2.7.1.33). Genes: coaX (CAL15_22930, A0A1W6ZI36)
  (R)-pantothenate + ATP = (R)-4'-phosphopantothenate + ADP + H(+) [RHEA:16373]
Step 3 of 5: phosphopantothenoylcysteine decarboxylase (EC 4.1.1.36); phosphopantothenate--cysteine ligase (CTP) (EC 6.3.2.5). Genes: coaBC (CAL15_09590, A0A1W6ZBB5)
  N-[(R)-4-phosphopantothenoyl]-L-cysteine + H(+) = (R)-4'-phosphopantetheine + CO2 [RHEA:16793]
  (R)-4'-phosphopantothenate + L-cysteine + CTP = N-[(R)-4-phosphopantothenoyl]-L-cysteine + CMP + diphosphate + H(+) [RHEA:19397]
Step 4 of 5: pantetheine-phosphate adenylyltransferase (EC 2.7.7.3). Genes: coaD (CAL15_04655, A0A1W6Z902)
  (R)-4'-phosphopantetheine + ATP + H(+) = 3'-dephospho-CoA + diphosphate [RHEA:19801]
Step 5 of 5: dephospho-CoA kinase (EC 2.7.1.24). Genes: coaE (CAL15_21240, A0A1W6ZGY7)
  3'-dephospho-CoA + ATP = ADP + CoA + H(+) [RHEA:18245]
